# Axon guidance - Symphalangus syndactylus (siamang)
KEGG pathway ssyn04360
Organism: Symphalangus syndactylus (siamang) (Eukaryotes > Animals > Mammals > Primates)
The steps and any description are KEGG's general ones. This genome's genes are matched to them by orthology.
Class: Organismal Systems > Development and regeneration

Interactions and regulation (reference wiring, genes placed by orthology):
Key: -> activation, -| inhibition, => induced expression, =| repressed expression, --- binding, -+- dissociation, ..> indirect effect, -/- lost interaction, ... state change.
NTNG1 --- LRRC4C
NTN1 -> DCC; the complex of DCC + UNC5B group (UNC5B, UNC5A, UNC5D, UNC5C)
DCC -> PLCG1/PLCG2
DCC -> PTK2 (phosphorylation)
DCC --- NCK1
NCK1 --- PAK1 group (PAK1, PAK2, PAK3, PAK5, PAK6)
PTK2 -> FYN; SRC
SRC -> RAC1/RAC2/RAC3; CDC42
CDC42 -> PAK1 group; ABLIM2/ABLIM1/ABLIM3
RAC1/RAC2/RAC3 -> PAK1 group; ABLIM2/ABLIM1/ABLIM3
FYN -> RAC1/RAC2/RAC3; CDC42
FYN -| RHOA/129469989 [RHOA]
RHOA/129469989 [RHOA] -> ROCK1/ROCK2
PLCG1/PLCG2 -> Calcium cation (indirect effect)
Calcium cation -> PPP3CB group (PPP3CB, PPP3CC, PPP3CA, PPP3R1, PPP3R2)
PPP3CB group -> NFATC2/NFATC3/NFATC4 (dephosphorylation)
RGMA -> NEO1
RGMA -| LRIG2
NEO1 -> PTK2
NEO1 --- ARHGEF12
PTK2 -> RHOA/129469989 [RHOA] (indirect effect)
ROCK1/ROCK2 -> MYL5 group (MYL5, MYL9, MYL12B, 129459880 [MYL12], 129482695 [MYL12]) (phosphorylation)
LRIG2 --- NEO1
PTK2 -> DCC; UNC5B group (phosphorylation)
UNC5B group --- PTPN11
SRC -> DCC; UNC5B group (phosphorylation)
EFNA2 group (EFNA2, EFNA5, EFNA3, EFNA4, EFNA1) -> RASA1; FYN; EPHA1 group (EPHA1, EPHA2, EPHA3, EPHA4, EPHA5, EPHA6, EPHA8)
EPHA1 group -> ABL1; RASA1; NGEF
NGEF -> RHOA/129469989 [RHOA]
NGEF -| RAC1/RAC2/RAC3; CDC42
RASA1 -| HRAS/KRAS/NRAS
HRAS/KRAS/NRAS -> MAPK1/MAPK3 (indirect effect)
ABL1 -> ENAH
EFNB2/EFNB3/EFNB1 -> EPHB1 group (EPHB1, EPHB2, EPHB4, 129489778 [EPHB4], 129490681 [EPHB4])
EFNB2/EFNB3/EFNB1 --- RGS3
RGS3 -| GNAI2/GNAI1/GNAI3
EPHB1 group -> ABL1; RASA1; NGEF
CXCL12 -> CXCR4
CXCR4 -> GNAI2/GNAI1/GNAI3
SLIT1 -> ROBO2; ROBO1
ROBO1 -> SRGAP2/SRGAP1/SRGAP3; PAK1 group
PAK1 group -> RAC1/RAC2/RAC3
SRGAP2/SRGAP1/SRGAP3 -| CDC42
ROBO2 -> SRGAP2/SRGAP1/SRGAP3; PAK1 group
SLIT2 -> ROBO2; ROBO1
ROBO3 -| ROBO1
ABL1 -> ENAH; ROBO2; ROBO1 (phosphorylation)
SEMA3G group (SEMA3G, SEMA3F, SEMA3B, SEMA3D, SEMA3A, SEMA3E, SEMA3C) -> NRP1
L1CAM -> NRP1
FES -> PLXNA2 group (PLXNA2, PLXNA1, PLXNA3, PLXNA4); DPYSL2 (phosphorylation)
PLXNA2 group -> RAC1/RAC2/RAC3
PLXNA2 group --- NRP1
PAK1 group -> LIMK1/LIMK2 (phosphorylation)
LIMK1/LIMK2 -| CFL1/CFL2 (phosphorylation)
FYN -> PLXNA2 group; CDK5 (phosphorylation)
CDK5 -> DPYSL2 (phosphorylation)
RHOD --- PLXNA2 group
GSK3B -> DPYSL2 (phosphorylation)
SEMA4F group (SEMA4F, SEMA4C, SEMA4G, SEMA4D, SEMA4B, SEMA4A) -> PLXNB2/PLXNB3/PLXNB1
PLXNB2/PLXNB3/PLXNB1 -| RAC1/RAC2/RAC3; RRAS
PLXNB2/PLXNB3/PLXNB1 --- MET; ARHGEF12
RRAS -> RHOA/129469989 [RHOA]
RHOA/129469989 [RHOA] -> RAF1 (indirect effect)
ARHGEF12 -> RHOA/129469989 [RHOA]
SEMA7A -> PLXNC1; ITGB1
ITGB1 -> PTK2 (indirect effect)
PTK2 -> MAPK1/MAPK3 (indirect effect)
SHH -> PTCH1; BOC
PTCH1 -> SMO
SMO -> PRKCA
SMO -> Calcium cation (indirect effect)
Calcium cation -> PRKCA
PRKCA -> ILK (phosphorylation)
BOC -> SMO
SMO -> FYN/SRC (phosphorylation, indirect effect)
WNT5A/WNT5B -> FZD3; RYK
RYK -> Calcium cation (indirect effect)
Calcium cation -> CAMK2D group (CAMK2D, CAMK2G, CAMK2A, CAMK2B)
FZD3 -> Calcium cation (indirect effect)
WNT4 -> FZD3
FZD3 -> PIK3CD group (PIK3CD, PIK3CB, PIK3CA, PIK3R2, PIK3R1, PIK3R3) (indirect effect)
PIK3CD group -> 129462537 [PDPK1]/129462538 [PDPK1] (indirect effect)
129462537 [PDPK1]/129462538 [PDPK1] -> the complex of PRKCZ + PARD6B/PARD6G/PARD6A + PARD3 (indirect effect)
the complex of PRKCZ + PARD6B/PARD6G/PARD6A + PARD3 -| GSK3B (phosphorylation)
the complex of BMP7 + GDF7 -> the complex of BMPR1B + BMPR2
the complex of BMPR1B + BMPR2 -> LIMK1
LIMK1 -| CFL1/CFL2 (phosphorylation)
TRPC1 group (TRPC1, TRPC3, TRPC4, TRPC5, TRPC6) -> BMPR2
PPP3CB group -> SSH1 group (SSH1, SSH2, SSH3, 129480283 [SSH])
SSH1 group -> CFL1/CFL2 (dephosphorylation)
PARD3 --- the complex of PRKCZ + PARD6B/PARD6G/PARD6A

Genes:
WNT4 (129471882): wingless-type MMTV integration site family, member 4 [K00408]
WNT5A (129479872): wingless-type MMTV integration site family, member 5 [K00444]
WNT5B (129483551): wingless-type MMTV integration site family, member 5 [K00444]
PIK3CD (129472333): (RefSeq) phosphatidylinositol 4,5-bisphosphate 3-kinase catalytic subunit delta isoform isoform X3 [K00922; EC 2.7.1.153]
PIK3CB (129491246): (RefSeq) phosphatidylinositol 4,5-bisphosphate 3-kinase catalytic subunit beta isoform isoform X1 [K00922; EC 2.7.1.153]
PIK3CA (134733102): (RefSeq) phosphatidylinositol 4,5-bisphosphate 3-kinase catalytic subunit alpha isoform isoform X1 [K00922; EC 2.7.1.153]
PLCG1 (129474522): (RefSeq) 1-phosphatidylinositol 4,5-bisphosphate phosphodiesterase gamma-1 isoform X3 [K01116; EC 3.1.4.11]
CDK5 (129485210): (RefSeq) cyclin-dependent kinase 5 isoform X1 [K02090; EC 2.7.11.22]
FZD3 (129491456): frizzled 3 [K02329]
PIK3R2 (129460949): (RefSeq) phosphatidylinositol 3-kinase regulatory subunit beta [K02649]
PIK3R1 (129467232): (RefSeq) phosphatidylinositol 3-kinase regulatory subunit alpha isoform X1 [K02649]
PIK3R3 (129469116): (RefSeq) phosphatidylinositol 3-kinase regulatory subunit gamma isoform X1 [K02649]
PRKCA (129462898): (RefSeq) protein kinase C alpha type isoform X1 [K02677; EC 2.7.11.13]
HRAS (129471483): (RefSeq) GTPase HRas isoform X2 [K02833]
GSK3B (129471539): glycogen synthase kinase 3 beta [K03083; EC 2.7.11.26]
CXCR4 (129472372): C-X-C chemokine receptor type 4 [K04189]
PARD3 (129480799): partitioning defective protein 3 [K04237]
PPP3CB (129481018): serine/threonine-protein phosphatase 2B catalytic subunit [K04348; EC 3.1.3.16]
PPP3CC (129491385): serine/threonine-protein phosphatase 2B catalytic subunit [K04348; EC 3.1.3.16]
PPP3CA (129492063): serine/threonine-protein phosphatase 2B catalytic subunit [K04348; EC 3.1.3.16]
RASA1 (129457636): Ras GTPase-activating protein 1 [K04352]
RAF1 (129471104): RAF proto-oncogene serine/threonine-protein kinase [K04366; EC 2.7.11.1]
MAPK1 (129467682): mitogen-activated protein kinase 1/3 [K04371; EC 2.7.11.24]
MAPK3 (129492526): mitogen-activated protein kinase 1/3 [K04371; EC 2.7.11.24]
RAC1 (129489573): (RefSeq) ras-related C3 botulinum toxin substrate 1 isoform X2 [K04392]
CDC42 (129471885): (RefSeq) cell division control protein 42 homolog isoform X2 [K04393]
PAK1 (129484659): (RefSeq) serine\/threonine-protein kinase PAK 1 isoform X1 [K04409; EC 2.7.11.1]
PAK2 (134733210): p21-activated kinase 2 [K04410; EC 2.7.11.1]
129469989: transforming protein RhoA-like isoform X2 [K04513]
RHOA (129481984): (RefSeq) transforming protein RhoA isoform X1 [K04513]
ROCK1 (129459610): Rho-associated protein kinase 1 [K04514; EC 2.7.11.39]
CAMK2D (129480699): calcium/calmodulin-dependent protein kinase (CaM kinase) II [K04515; EC 2.7.11.17]
CAMK2G (129481005): calcium/calmodulin-dependent protein kinase (CaM kinase) II [K04515; EC 2.7.11.17]
CAMK2A (129486164): calcium/calmodulin-dependent protein kinase (CaM kinase) II [K04515; EC 2.7.11.17]
CAMK2B (129489961): calcium/calmodulin-dependent protein kinase (CaM kinase) II [K04515; EC 2.7.11.17]
GNAI2 (129481247): guanine nucleotide-binding protein G(i) subunit alpha [K04630]
GNAI1 (129484814): guanine nucleotide-binding protein G(i) subunit alpha [K04630]
GNAI3 (134733802): guanine nucleotide-binding protein G(i) subunit alpha [K04630]
BMPR2 (129488285): bone morphogenetic protein receptor type-2 [K04671; EC 2.7.11.30]
TRPC1 (129491201): transient receptor potential cation channel subfamily C member 1 [K04964]
TRPC3 (129480661): transient receptor potential cation channel subfamily C member 3 [K04966]
TRPC4 (129463889): transient receptor potential cation channel subfamily C member 4 [K04967]
TRPC5 (129475838): transient receptor potential cation channel subfamily C member 5 [K04968]
TRPC6 (129479549): transient receptor potential cation channel subfamily C member 6 [K04969]
MET (129484916): proto-oncogene tyrosine-protein kinase Met [K05099; EC 2.7.10.1]
EPHA1 (129485138): Eph receptor A1 [K05102; EC 2.7.10.1]
EPHA2 (129472374): Eph receptor A2 [K05103; EC 2.7.10.1]
EPHA3 (129471318): Eph receptor A3 [K05104; EC 2.7.10.1]
EPHA4 (129488490): Eph receptor A4 [K05105; EC 2.7.10.1]
EPHA5 (129492316): Eph receptor A5 [K05106; EC 2.7.10.1]
EPHA6 (129471387): Eph receptor A6 [K05107; EC 2.7.10.1]
EPHA8 (129472476): Eph receptor A8 [K05109; EC 2.7.10.1]
EPHB1 (129491275): Eph receptor B1 [K05110; EC 2.7.10.1]
EPHB2 (129472267): Eph receptor B2 [K05111; EC 2.7.10.1]
EPHB4 (129489675): Eph receptor B4 [K05113; EC 2.7.10.1]
129489778: Eph receptor B4 [K05113; EC 2.7.10.1]
129490681: Eph receptor B4 [K05113; EC 2.7.10.1]
RYK (129491284): RYK receptor-like tyrosine kinase [K05128; EC 2.7.10.1]
EFNA2 (129465710): ephrin-A [K05462]
EFNA5 (129492768): ephrin-A [K05462]
EFNA3 (134734379): ephrin-A [K05462]
EFNA4 (134734381): ephrin-A [K05462]
EFNA1 (134734382): ephrin-A [K05462]
EFNB2 (129463846): ephrin-B [K05463]
EFNB3 (129470203): ephrin-B [K05463]
EFNB1 (129476090): ephrin-B [K05463]
FYN (129472201): (RefSeq) tyrosine-protein kinase Fyn isoform X1 [K05703; EC 2.7.10.2]
SRC (129474246): (RefSeq) proto-oncogene tyrosine-protein kinase Src isoform X1 [K05704; EC 2.7.10.2]
ITGB1 (129480791): (RefSeq) integrin beta-1 isoform X2 [K05719]
PTK2 (129486857): focal adhesion kinase 1 [K05725; EC 2.7.10.2]
PAK3 (129475120): p21-activated kinase 3 [K05733; EC 2.7.11.1]
PAK6 (129482633): p21-activated kinase 6 [K05735; EC 2.7.11.1]
PAK5 (129474734): p21-activated kinase 5 [K05736; EC 2.7.11.1]
LIMK1 (129489766): LIM domain kinase 1 [K05743; EC 2.7.11.1]
LIMK2 (129468612): LIM domain kinase 2 [K05744; EC 2.7.11.1]
ENAH (129458453): enabled [K05746]
CFL1 (129471328): (RefSeq) cofilin-1 isoform X1 [K05765]
CFL2 (129489228): (RefSeq) cofilin-2 isoform X1 [K05765]
SSH1 (129460575): protein phosphatase slingshot [K05766; EC 3.1.3.16, 3.1.3.48]
SSH2 (129470081): protein phosphatase slingshot [K05766; EC 3.1.3.16, 3.1.3.48]
SSH3 (129476116): protein phosphatase slingshot [K05766; EC 3.1.3.16, 3.1.3.48]
129480283: protein phosphatase slingshot [K05766; EC 3.1.3.16, 3.1.3.48]
PLCG2 (129493473): (RefSeq) 1-phosphatidylinositol 4,5-bisphosphate phosphodiesterase gamma-2 isoform X1 [K05859; EC 3.1.4.11]
PARD6B (129474702): partitioning defective protein 6 [K06093]
PARD6G (129491381): partitioning defective protein 6 [K06093]
PARD6A (129492779): partitioning defective protein 6 [K06093]
PTCH1 (129479162): patched 1 [K06225]
SMO (129484987): smoothened [K06226]
PPP3R1 (129462639): serine/threonine-protein phosphatase 2B regulatory subunit [K06268]
PPP3R2 (129479089): serine/threonine-protein phosphatase 2B regulatory subunit [K06268]
ILK (129484480): integrin-linked kinase [K06272; EC 2.7.11.1]
129462537: 3-phosphoinositide-dependent protein kinase 1 isoform X2 [K06276; EC 2.7.11.1]
129462538: LOW QUALITY PROTEIN: putative 3-phosphoinositide-dependent protein kinase 2 [K06276; EC 2.7.11.1]
SEMA4F (129461550): semaphorin 4 [K06521]
SEMA4C (129462134): semaphorin 4 [K06521]
SEMA4G (129467378): semaphorin 4 [K06521]
SEMA4D (129479231): semaphorin 4 [K06521]
SEMA4B (129482063): semaphorin 4 [K06521]
SEMA4A (134734416): semaphorin 4 [K06521]
SEMA7A (129482266): semaphorin 7 [K06529]
L1CAM (129475727): L1 cell adhesion molecule [K06550]
PLXNC1 (129460529): plexin C [K06572]
ABL1 (129478772): abelson tyrosine-protein kinase 1 [K06619; EC 2.7.10.2]
NRP1 (129480797): neuropilin 1 [K06724]
ROBO1 (129471026): roundabout, axon guidance receptor 1 [K06753]
ROBO2 (129471162): roundabout, axon guidance receptor 2 [K06754]
ROBO3 (129479823): roundabout, axon guidance receptor 3 [K06755]
DCC (129493065): deleted in colorectal carcinoma [K06765]
NEO1 (129482284): neogenin [K06766]
PLXNA2 (129458069): plexin A [K06820]
PLXNA1 (129471505): plexin A [K06820]
PLXNA3 (129476167): plexin A [K06820]
PLXNA4 (129485019): plexin A [K06820]
PLXNB2 (129467647): plexin B [K06821]
PLXNB3 (129475237): plexin B [K06821]
PLXNB1 (129482535): plexin B [K06821]
SLIT1 (129468283): slit 1 [K06838]
SLIT2 (129464721): slit 2 [K06839]
SEMA3G (129480627): semaphorin 3 [K06840]
SEMA3F (129481092): semaphorin 3 [K06840]
SEMA3B (129481102): semaphorin 3 [K06840]
SEMA3D (129484801): semaphorin 3 [K06840]
SEMA3A (129484803): semaphorin 3 [K06840]
SEMA3E (129484805): semaphorin 3 [K06840]
SEMA3C (129484813): semaphorin 3 [K06840]
SEMA5A (129464678): semaphorin 5 [K06841]
SEMA5B (129471367): semaphorin 5 [K06841]
SEMA6B (129466288): semaphorin 6 [K06842]
SEMA6D (129482732): semaphorin 6 [K06842]
SEMA6A (129493041): semaphorin 6 [K06842]
SEMA6C (134734295): semaphorin 6 [K06842]
NTN1 (129469435): netrin 1 [K06843]
NTN3 (129461952): netrin 3 [K06844]
NTN4 (129460632): netrin 4 [K06845]
PTPN11 (129460033): tyrosine-protein phosphatase non-receptor type 11 [K07293; EC 3.1.3.48]
NCK1 (129491264): NCK adaptor protein 1 [K07365]
ABLIM2 (129464374): actin-binding LIM protein [K07520]
ABLIM1 (129465771): actin-binding LIM protein [K07520]
ABLIM3 (129486180): actin-binding LIM protein [K07520]
UNC5B (129480619): netrin receptor unc-5 [K07521]
UNC5A (129485965): netrin receptor unc-5 [K07521]
UNC5D (129491501): netrin receptor unc-5 [K07521]
UNC5C (129492110): netrin receptor unc-5 [K07521]
NTNG1 (134733761): netrin-G1 [K07522]
LRRC4C (129484223): netrin-G1 ligand [K07523]
RGS3 (129478992): regulator of G-protein signalling 3 [K07524]
NGEF (129488586): (RefSeq) ephexin-1 isoform X2 [K07525]
SRGAP2 (129458661): (RefSeq) SLIT-ROBO Rho GTPase-activating protein 2 isoform X1 [K07526]
SRGAP1 (129466303): (RefSeq) SLIT-ROBO Rho GTPase-activating protein 1 isoform X1 [K07526]
SRGAP3 (129471082): (RefSeq) SLIT-ROBO Rho GTPase-activating protein 3 isoform X2 [K07526]
FES (129482055): (RefSeq) tyrosine-protein kinase Fes\/Fps isoform X1 [K07527; EC 2.7.10.2]
DPYSL2 (129491431): dihydropyrimidinase-related protein 2 [K07528]
RHOD (129477987): Ras homolog gene family, member D [K07530]
ARHGEF12 (129479779): (RefSeq) rho guanine nucleotide exchange factor 12 isoform X1 [K07532]
KRAS (129483245): (RefSeq) GTPase KRas [K07827]
NRAS (134734188): (RefSeq) GTPase NRas [K07828]
RRAS (129459944): Ras-related protein R-Ras [K07829]
RAC2 (129467714): Ras-related C3 botulinum toxin substrate 2 [K07860]
RAC3 (129461962): Ras-related C3 botulinum toxin substrate 3 [K07861]
CXCL12 (129480855): C-X-C motif chemokine 12 [K10031]
SHH (129476903): sonic hedgehog [K11988]
MYL5 (129464586): myosin regulatory light chain 5 [K12753]
MYL9 (129474175): myosin regulatory light chain 9 [K12755]
MYL12B (129459877): myosin regulatory light chain 12 [K12757]
129459880: myosin regulatory light chain 12 [K12757]
129482695: myosin regulatory light chain 12 [K12757]
BMPR1B (129492113): bone morphogenetic protein receptor type-1B [K13578; EC 2.7.11.30]
NTNG2 (129478754): netrin-G2 [K16359]
BMP7 (129474503): bone morphogenetic protein 7 [K16621]
NFATC2 (129474820): nuclear factor of activated T-cells, cytoplasmic 2 [K17332]
NFATC3 (129493265): nuclear factor of activated T-cells, cytoplasmic 3 [K17333]
NFATC4 (129489293): nuclear factor of activated T-cells, cytoplasmic 4 [K17334]
ROCK2 (129468352): Rho-associated protein kinase 2 [K17388; EC 2.7.11.39]
PRKCZ (129471829): atypical protein kinase C zeta type [K18952; EC 2.7.11.13]
GDF7 (129468313): growth differentiation factor 7 [K20013]
BOC (129471494): brother of CDO [K20020]
RGMA (129482034): repulsive guidance molecule A [K23096]
LRIG2 (134734164): leucine-rich repeats and immunoglobulin-like domains protein 2 isoform X1 [K24609]
